Solute transport > carrier-mediated transport > BART superfamily > BASS family > BASS small solute transporter
Arabidopsis thaliana, MapMan bin assignment (Mercator4 X4, Ensembl Plants 39)

Identifier: 24.2.5.1.2
Parent bin: Solute transport > carrier-mediated transport > BART superfamily > BASS family

Genes assigned to this bin (1):
- AT3G56160 (Sodium Bile acid symporter family)
